A KEGG organism pathway
Organism: Thalassotalea nanhaiensis (Prokaryotes > Bacteria > other Gammaproteobacteria > Thalassotalea)
Derived from the reference map by orthology, which does not show that the pathway is active here.
Only part of this genome's gene assignments is listed here.

Reactions
  D-Glucose 1-phosphate => UDP-glucose. UTP + D-Glucose 1-phosphate <=> Diphosphate + UDP-glucose (R00289, EC 2.7.7.9). Catalysed by UTP--glucose-1-phosphate uridylyltransferase: galU (RI845_12905).
  D-Ribulose 5-phosphate <=> D-Xylulose 5-phosphate (R01529, EC 5.1.3.1). Catalysed by ribulose-phosphate 3-epimerase: rpe (RI845_01695).

Name of this pathway: Pentose and glucuronate interconversions - Thalassotalea nanhaiensis
KEGG pathway tnn00040
Class: Metabolism > Carbohydrate metabolism
